Aflatoxin biosynthesis - Parastagonospora nodorum
KEGG pathway pno00254
Organism: Parastagonospora nodorum (Eukaryotes > Fungi > Ascomycetes > Dothideomycetes)
The steps and any description are KEGG's general ones. This genome's genes are matched to them by orthology.
Class: Metabolism > Biosynthesis of other secondary metabolites

[Reactions]
  Norsolorinic acid => (1'S)-Averantin. (1'S)-Averantin + NADP+ <=> Norsolorinic acid + NADPH + H+ (R10309, EC 1.1.1.349). Catalysed by norsolorinic acid ketoreductase: SNOG_15959.
  1'-Hydroxyversicolorone => Versiconal hemiacetal acetate. 1'-Hydroxyversicolorone + NADPH + H+ + Oxygen <=> Versiconal hemiacetal acetate + NADP+ + H2O (R10477). Catalysed by hydroxyversicolorone monooxygenase: SNOG_13087.
  Versiconal hemiacetal acetate => Versiconal. Versiconal hemiacetal acetate + H2O <=> Versiconal + Acetate (R10401, EC 3.1.1.94). Catalysed by versiconal hemiacetal acetate esterase: SNOG_09866.
  6-Demethylsterigmatocystin => Sterigmatocystin. S-Adenosyl-L-methionine + 6-Demethylsterigmatocystin <=> S-Adenosyl-L-homocysteine + Sterigmatocystin (R03112, EC 2.1.1.109). Catalysed by demethylsterigmatocystin 6-O-methyltransferase: SNOG_08160.
  Dihydrodemethylsterigmatocystin => Dihydrosterigmatocystin. S-Adenosyl-L-methionine + Dihydrodemethylsterigmatocystin <=> S-Adenosyl-L-homocysteine + Dihydrosterigmatocystin (R10403, EC 2.1.1.109). Catalysed by demethylsterigmatocystin 6-O-methyltransferase: SNOG_08160.
  Acetyl-CoA => Malonyl-CoA. ATP + Acetyl-CoA + HCO3- <=> ADP + Orthophosphate + Malonyl-CoA (R00742, EC 6.4.1.2). Catalysed by acetyl-CoA carboxylase / biotin carboxylase 1: SNOG_02818 (SNOG_02819).
  Versicolorone => Versiconol acetate. Versicolorone + NADPH + H+ + Oxygen <=> Versiconol acetate + NADP+ + H2O (R10478). Catalysed by hydroxyversicolorone monooxygenase: SNOG_13087.
  Versiconol acetate => Versiconol. Versiconol acetate + H2O <=> Versiconol + Acetate (R10398, EC 3.1.1.94). Catalysed by versiconal hemiacetal acetate esterase: SNOG_09866.

[Compounds on the reference map, across all species]
Acetyl-CoA; Malonyl-CoA; Sterigmatocystin; 6-Demethylsterigmatocystin; O-Methylsterigmatocystin; Dihydro-O-methylsterigmatocystin; Aflatoxin B1; Aflatoxin B2; Aflatoxin G2; Aflatoxin G1; Dihydrodemethylsterigmatocystin; Dihydrosterigmatocystin; Norsolorinic acid; Norsolorinic acid anthrone; (1'S)-Averantin; (1'S,5'S)-5'-Hydroxyaverantin; (1'S,5'R)-5'-Hydroxyaverantin; 5'-Oxoaverantin; 1'-Hydroxyversicolorone; Versicolorone; Versiconal hemiacetal acetate; Versiconol acetate; Versiconal; Versiconol; (1'S,5'S)-Averufin; Versicolorin B; Versicolorin A
